MapMan bin: Cytoskeleton organisation > microtubular network > alpha-beta-Tubulin heterodimer > component beta-Tubulin
Species: Aegilops tauschii
Database: MapMan bin assignment (PLAZA 5.0)
Identifier: 20.1.1.2
Parent bin: Cytoskeleton organisation > microtubular network > alpha-beta-Tubulin heterodimer

Genes assigned to this bin (7):
AET1Gv20628200, AET1Gv20733500, AET3Gv20755700, AET4Gv20026500, AET4Gv20839600, AET5Gv20962900, AET7Gv21142400
